A KEGG organism pathway
Organism: Acinetobacter gyllenbergii (Prokaryotes > Bacteria > other Gammaproteobacteria > Acinetobacter)
Derived from the reference map by orthology, which does not show that the pathway is active here.

Genes:
* FPL18_14115: transcription-repair coupling factor [K03723; EC 5.6.2.4]
* uvrA (FPL18_07990): excinuclease ABC subunit UvrA [K03701]
* uvrB (FPL18_12760): excinuclease ABC subunit UvrB [K03702]
* uvrC (FPL18_05215): excinuclease ABC subunit UvrC [K03703]
* FPL18_04505: ATP-dependent helicase [K03657; EC 5.6.2.4]
* polA (FPL18_03585): DNA polymerase I [K02335; EC 2.7.7.7]
* ligA (FPL18_02735): NAD-dependent DNA ligase LigA [K01972; EC 6.5.1.2]

This pathway is Nucleotide excision repair - Acinetobacter gyllenbergii.
KEGG pathway agyl03420
Class: Genetic Information Processing > Replication and repair

Nucleotide excision repair (NER) is a mechanism to recognize and repair bulky DNA damage caused by compounds, environmental carcinogens, and exposure to UV-light. In humans hereditary defects in the NER pathway are linked to at least three diseases: xeroderma pigmentosum (XP), Cockayne syndrome (CS), and trichothiodystrophy (TTD). The repair of damaged DNA involves at least 30 polypeptides within two different sub-pathways of NER known as transcription-coupled repair (TCR-NER) and global genome repair (GGR-NER). TCR refers to the expedited repair of lesions located in the actively transcribed strand of genes by RNA polymerase II (RNAP II). In GGR-NER the first step of damage recognition involves XPC-hHR23B complex together with XPE complex (in prokaryotes, uvrAB complex). The following steps of GGR-NER and TCR-NER are similar.
